A KEGG organism pathway
Organism: Cyanistes caeruleus (blue tit) (Eukaryotes > Animals > Birds > Passeriformes)
Projected from a reference pathway through KEGG orthologs, so not all of it need apply to this organism.

Reaction sequence 1:
1. C22970 => C22971. C22970 + H2O <=> C22971 + Hexadecanoic acid (R13398, EC 3.-.-.-). Catalysed by GPI inositol-deacylase: PGAP1 (111931954).
2. C22971 => C22963. C22971 + H2O <=> C22963 + Ethanolamine phosphate (R13399, EC 3.1.-.-). Catalysed by ethanolamine phosphate phosphodiesterase: MPPE1 (111924986).
3. C22963 => C22964. C22963 + H2O <=> C22964 + Unsaturated fatty acid (R13394, EC 3.1.1.-). Catalysed by post-GPI attachment to proteins factor 3: PGAP3 (111943788).
4. C22964 => C22965. C22964 + Stearoyl-CoA <=> C22965 + CoA (R13396, EC 2.3.1.-). Catalysed by post-GPI attachment to proteins factor 2: PGAP2 (111942966).

Reaction sequence 2:
1. 1-Phosphatidyl-D-myo-inositol => (GlcNAc)1 (Ino-P)1. UDP-N-acetyl-D-glucosamine + 1-Phosphatidyl-D-myo-inositol <=> UDP + G00143 (R05916, EC 2.4.1.198). Catalysed by phosphatidylinositol N-acetylglucosaminyltransferase subunit A: PIGA (111922839); phosphatidylinositol N-acetylglucosaminyltransferase subunit H: PIGH (111930287); phosphatidylinositol N-acetylglucosaminyltransferase subunit Q: PIGQ (111935846); phosphatidylinositol N-acetylglucosaminyltransferase subunit P: PIGP (111928622); dolichol phosphate-mannose biosynthesis regulatory protein: DPM2 (111945720); phosphatidylinositol N-acetylglucosaminyltransferase subunit Y: PYURF (111928787).
2. (GlcNAc)1 (Ino-P)1 => (GlcN)1 (Ino-P)1. G00143 + H2O <=> G00144 + Acetate (R05917, EC 3.5.1.89). Catalysed by N-acetylglucosaminylphosphatidylinositol deacetylase: PIGL (111937957).
3. (GlcN)1 (Ino-P)1 => (GlcN)1 (Ino(acyl)-P)1. G00144 + Palmitoyl-CoA <=> G00145 + CoA (R05918, EC 2.3.-.-). Catalysed by glucosaminylphosphatidylinositol acyltransferase: PIGW (111937853).
4. (GlcN)1 (Ino(acyl)-P)1 => (GlcN)1 (Ino(acyl)-P)1 (Man)1. Dolichyl phosphate D-mannose + G00145 <=> Dolichyl phosphate + G00146 (R05919, EC 2.4.1.-). Catalysed by GPI mannosyltransferase 1 subunit M: PIGM (111927046); GPI mannosyltransferase 1 subunit X: PIGX (111933723).
5. (GlcN)1 (Ino(acyl)-P)1 (Man)1 <=> (GlcN)1 (Ino(acyl)-P)1 (Man)2. G00146 + Dolichyl phosphate D-mannose <=> G13128 + Dolichyl phosphate (R12350, EC 2.4.1.-). Catalysed by GPI mannosyltransferase 2: PIGV (111939084).
6. (GlcN)1 (Ino(acyl)-P)1 (Man)2 <=> (GlcN)1 (Ino(acyl)-P)1 (Man)2 (EtN)1 (P)1. G13128 + Phosphatidylethanolamine <=> G00148 + 1,2-Diacyl-sn-glycerol (R12351, EC 2.7.-.-). Catalysed by GPI ethanolamine phosphate transferase 1: PIGN (111923868).
7. (GlcN)1 (Ino(acyl)-P)1 (Man)2 (EtN)1 (P)1 => (GlcN)1 (Ino(acyl)-P)1 (Man)3 (EtN)1 (P)1. Dolichyl phosphate D-mannose + G00148 <=> Dolichyl phosphate + G00149 (R05922, EC 2.4.1.-). Catalysed by GPI mannosyltransferase 3: PIGB (111934148).
8. (GlcN)1 (Ino(acyl)-P)1 (Man)3 (EtN)1 (P)1 => (GlcN)1 (Ino(acyl)-P)1 (Man)3 (EtN)2 (P)2. Phosphatidylethanolamine + G00149 <=> 1,2-Diacyl-sn-glycerol + G13044 (R08107, EC 2.7.-.-). Catalysed by GPI ethanolamine phosphate transferase 2/3 subunit F: PIGF (111927606); GPI ethanolamine phosphate transferase 3 subunit O: PIGO (111941109).
9. (GlcN)1 (Ino(acyl)-P)1 (Man)3 (EtN)2 (P)2 => (GlcN)1 (Ino(acyl)-P)1 (Man)3 (EtN)3 (P)3. Phosphatidylethanolamine + G13044 <=> 1,2-Diacyl-sn-glycerol + G13152 (R12702, EC 2.7.-.-). Catalysed by GPI ethanolamine phosphate transferase 2/3 subunit F: PIGF; ethanolamine phosphate transferase 2 subunit G: PIGG (111940903).

Further reactions:
  (GlcN)1 (Ino-P)1 => 6-(alpha-D-glucosaminyl)-1D-myo-inositol. G00144 + H2O <=> 6-(alpha-D-glucosaminyl)-1D-myo-inositol + Phosphatidate (R06623, EC 3.1.4.50). Catalysed by glycosylphosphatidylinositol phospholipase D: GPLD1 (111923724).
  Dolichyl phosphate D-mannose + (GlcN)1 (Ino(acyl)-P)1 (Man)3 (EtN)1 (P)1 => (GlcN)1 (Ino(acyl)-P)1 (Man)4 (EtN)1 (P)1. Dolichyl phosphate D-mannose + G00149 <=> Dolichyl phosphate + G00140 (R07129, EC 2.4.1.-). Catalysed by GPI mannosyltransferase 4: PIGZ (111933483).
  (GlcN)1 (Ino(acyl)-P)1 (Man)4 (EtN)1 (P)1 + Phosphatidylethanolamine => (GlcN)1 (Ino(acyl)-P)1 (Man)4 (EtN)2 (P)2. Phosphatidylethanolamine + G00140 <=> 1,2-Diacyl-sn-glycerol + G00141 (R05923, EC 2.7.-.-). Catalysed by GPI ethanolamine phosphate transferase 2/3 subunit F: PIGF; GPI ethanolamine phosphate transferase 3 subunit O: PIGO.
  (GlcN)1 (Ino(acyl)-P)1 (Man)4 (EtN)2 (P)2 + Phosphatidylethanolamine => (GlcN)1 (Ino(acyl)-P)1 (Man)4 (EtN)3 (P)3. Phosphatidylethanolamine + G00141 <=> 1,2-Diacyl-sn-glycerol + G00151 (R05924, EC 2.7.-.-). Catalysed by GPI ethanolamine phosphate transferase 2/3 subunit F: PIGF; ethanolamine phosphate transferase 2 subunit G: PIGG.
  C22972 => Hexadecanoic acid + C22966. C22972 + H2O <=> C22966 + Hexadecanoic acid (R12687, EC 3.-.-.-). Catalysed by GPI inositol-deacylase: PGAP1.

Other genes on the map:
  PIGK (111933161): GPI-anchor transamidase [K05290]
  PIGS (111945578): GPI transamidase component PIG-S [K05291]
  PIGT (111938222): GPI transamidase component PIG-T [K05292]
  PIGU (111938326): phosphatidylinositol glycan anchor biosynthesis class U protein [K05293]

The pathway described above: Glycosylphosphatidylinositol (GPI)-anchor biosynthesis - Cyanistes caeruleus (blue tit)
KEGG pathway ccae00563
Class: Metabolism > Glycan biosynthesis and metabolism

Cell surface proteins can be attached to the cell membrane via the glycolipid structure called glycosylphosphatidylinositol (GPI) anchor. Hundreds of GPI-anchored proteins have been identified in many eukaryotes ranging from protozoa and fungi to mammals. All protein-linked GPI anchors share a common core structure, characterized by the substructure Man (a1-4) GlcN (a1-6) myo-inositol-1P-lipid. Biosynthesis of GPI anchors proceeds in three stages: (i) preassembly of a GPI precursor in the ER membrane, (ii) attachment of the GPI to the C-terminus of a newly synthesized protein in the lumen of the ER, and (iii) lipid remodeling and/or carbohydrate side-chain modifications in the ER and the Golgi. Defects of GPI anchor biosynthesis gene result in a genetic disorder, paroxysmal nocturnal hemoglobinuria.

Modules complete in this genome:
  GPI-anchor remodeling (M00983)
